UDP-alpha-D-glucuronate biosynthesis in Alistipes communis

Class: Nucleotide-sugar biosynthesis. Proteins placed by automatic annotation (unreviewed entries).

Sub-pathway: UDP-alpha-D-glucuronate from UDP-alpha-D-glucose
Step 1 of 1: UDP-glucose 6-dehydrogenase (EC 1.1.1.22). Genes: A5CBH24_19790 (A0A4Y1WWM5)
  UDP-alpha-D-glucose + 2 NAD(+) + H2O = UDP-alpha-D-glucuronate + 2 NADH + 3 H(+) [RHEA:23596]
